One subsystem of AGORA2 Staphylococcus arlettae CVD059, a genome-scale metabolic model of Staphylococcus arlettae CVD059, version 2.01: 12 reactions and 19 genes.

1. L-arabinitol:NADP oxidoreductase, EC 1.1.1.21
   L-arabinitol + Nicotinamide adenine dinucleotide phosphate <=> L-arabinose + proton + Nicotinamide adenine dinucleotide phosphate - reduced  (cytosol)
   Genes: g.25560.CDS.1931 or g.25560.CDS.1272 or g.25560.CDS.525 or g.25560.CDS.536 or g.25560.CDS.2375

2. L-arabinose isomerase, EC 5.3.1.4
   L-arabinose <=> L-Ribulose  (cytosol)
   Genes: g.25560.CDS.664 or g.25560.CDS.83

3. D ribose aldose ketose isomerase
   D-ribose <=> D-ribulose  (cytosol)
   Genes: g.25560.CDS.2046

4. glucuronate isomerase (D-glucuronate), EC 5.3.1.12
   D-glucuronate <=> D-Fructuronate  (cytosol)
   Genes: g.25560.CDS.462 or g.25560.CDS.336

5. Mannonate oxidoreductase, EC 1.1.1.57
   D-Mannonate + Nicotinamide adenine dinucleotide <=> D-Fructuronate + proton + Nicotinamide adenine dinucleotide - reduced  (cytosol)
   Genes: g.25560.CDS.145

6. glucuronate isomerase (D-galacturonate), EC 5.3.1.12
   D-Galacturonate <=> D-Tagaturonate  (cytosol)
   Genes: g.25560.CDS.336 or g.25560.CDS.462

7. D-mannonate hydrolyase, EC 4.2.1.8
   D-Mannonate => 2-Dehydro-3-deoxy-D-gluconate + Water  (cytosol)
   Genes: g.25560.CDS.8

8. 2-dehydro-3-deoxygluconokinase, EC 2.7.1.178, 2.7.1.45
   2-Dehydro-3-deoxy-D-gluconate + ATP => 2-Dehydro-3-deoxy-D-gluconate 6-phosphate + ADP + proton  (cytosol)
   Genes: 1212545.3.peg.717

9. L-ribulose-5-phosphate 3-epimerase, EC 5.1.3.22, 5.-.-.-
   L-Ribulose 5-phosphate <=> L-Xylulose 5-phosphate  (cytosol)
   Genes: 1212545.3.2232_38.peg

10. L-ribulose-phosphate 4-epimerase, EC 5.1.3.4
   L-Ribulose 5-phosphate <=> D-xylulose 5-phosphate(2-)  (cytosol)
   Genes: g.25560.CDS.624

11. UDPglucoseNAD+ oxidoreductase, EC 1.1.1.22
   Water + 2 Nicotinamide adenine dinucleotide + UDPglucose <=> 3 proton + 2 Nicotinamide adenine dinucleotide - reduced + UDP-D-glucuronate  (cytosol)
   Genes: g.25560.CDS.468 or g.25560.CDS.450

12. xylose isomerase, EC 5.3.1.5
   aldehydo-D-xylose <=> D-xylulose  (cytosol)
   Genes: g.25560.CDS.829 or g.25560.CDS.381

Genes: g.25560.CDS.1931, g.25560.CDS.1272, g.25560.CDS.525, g.25560.CDS.536, g.25560.CDS.2375, g.25560.CDS.664, g.25560.CDS.83, 1212545.3.peg.717, g.25560.CDS.2046, g.25560.CDS.462, g.25560.CDS.336, g.25560.CDS.145, g.25560.CDS.8, 1212545.3.2232_38.peg, g.25560.CDS.624, g.25560.CDS.468, g.25560.CDS.450, g.25560.CDS.829, g.25560.CDS.381

Subsystem: Pentose and glucuronate interconversions